NAD(+) biosynthesis in Columbina picui

Class: Cofactor biosynthesis. Proteins placed by automatic annotation (unreviewed entries).

Sub-pathway: nicotinamide D-ribonucleotide from 5-phospho-alpha-D-ribose 1-diphosphate and nicotinamide
Step 1 of 1: nicotinamide phosphoribosyltransferase (EC 2.4.2.12). Genes: Nampt (COLPIC_R07498, A0A7K4S1I9)
  beta-nicotinamide D-ribonucleotide + diphosphate = 5-phospho-alpha-D-ribose 1-diphosphate + nicotinamide + H(+) [RHEA:16149]

Sub-pathway: nicotinate D-ribonucleotide from nicotinate
Step 1 of 1: nicotinate phosphoribosyltransferase (EC 6.3.4.21). Genes: COLPIC_R14081 (A0A7K4SFH9)
  5-phospho-alpha-D-ribose 1-diphosphate + nicotinate + ATP + H2O = nicotinate beta-D-ribonucleotide + ADP + phosphate + diphosphate [RHEA:36163]

Sub-pathway: deamido-NAD(+) from nicotinate D-ribonucleotide
Step 1 of 1: nicotinate-nucleotide adenylyltransferase (EC 2.7.7.18); nicotinamide-nucleotide adenylyltransferase (EC 2.7.7.1). Genes: Nmnat3 (COLPIC_R05569, A0A7K4RJ49), Nmnat1 (COLPIC_R12232, A0A7K4RSI7)
  nicotinate beta-D-ribonucleotide + ATP + H(+) = deamido-NAD(+) + diphosphate [RHEA:22860]
  beta-nicotinamide D-ribonucleotide + ATP + H(+) = diphosphate + NAD(+) [RHEA:21360]

Not placed at a step:
Other members. Genes: Nadsyn1 (COLPIC_R12238, A0A7K4RKN3)
